Threonine and Lysine Metabolism in Robbsia andropogonis ICMP2807
Subsystem of EMBL GEMs Robbsia andropogonis ICMP2807, a genome-scale metabolic model of Robbsia andropogonis ICMP2807. It holds 13 reactions and 20 genes.
The model file names no subsystems; reactions are grouped by the subsystem or pathway that their identifiers have in BiGG, VMH, KEGG or MetaCyc, so a group may be only a fragment of its pathway.

reaction | equation | compartment | EC | gene rule | PMID
ASAD: Aspartate-semialdehyde dehydrogenase | L-Aspartate 4-semialdehyde + NADP+ + Phosphate ⇌ 4-Phospho-L-aspartate + H+ + NADPH | cytosol | 1.2.1.11 | asd | -
ASPK: Aspartate kinase | L-Aspartate + ATP ⇌ 4-Phospho-L-aspartate + ADP | cytosol | 2.7.2.4 | HWX86_RS04475 | -
ATHRDHr: L-allo-threonine dehydrogenase | L-Allo-threonine + NADP+ ⇌ L-2-Amino-3-oxobutanoate + H+ + NADPH | cytosol | 1.1.1.381 | HWX86_RS21450 or HWX86_RS10640 | -
DHDPS: Dihydrodipicolinate synthase | L-Aspartate 4-semialdehyde + Pyruvate → 2,3-Dihydrodipicolinate + H+ + 2 H2O | cytosol | - | HWX86_RS09010 or dapA or dapA or HWX86_RS06905 or HWX86_RS24710 | -
DHDPRy: Dihydrodipicolinate reductase (NADPH) | 2,3-Dihydrodipicolinate + H+ + NADPH → NADP+ + 2,3,4,5-Tetrahydrodipicolinate | cytosol | 1.3.1.26 | dapB | -
THDPS: Tetrahydrodipicolinate succinylase | H2O + Succinyl-CoA + 2,3,4,5-Tetrahydrodipicolinate → CoA + N-Succinyl-2-L-amino-6-oxoheptanedioate | cytosol | 2.3.1.117 | dapD or WP_024903357.1 | -
SDPTA: Succinyldiaminopimelate transaminase | 2-Oxoglutarate + N-Succinyl-LL-2,6-diaminoheptanedioate ⇌ L-Glutamate + N-Succinyl-2-L-amino-6-oxoheptanedioate | cytosol | 2.6.1.17 | HWX86_RS15305 or HWX86_RS08880 | -
HSK: Homoserine kinase | ATP + L-Homoserine → ADP + H+ + O-Phospho-L-homoserine | cytosol | 2.7.1.39 | HWX86_RS02755 | -
THRS: Threonine synthase | H2O + O-Phospho-L-homoserine → Phosphate + L-Threonine | cytosol | 4.2.3.1 | WP_081764690.1 | -
SDPDS: Succinyl-diaminopimelate desuccinylase | H2O + N-Succinyl-LL-2,6-diaminoheptanedioate → LL-2,6-Diaminoheptanedioate + Succinate | cytosol | 3.5.1.18 | dapE | -
DAPE: Diaminopimelate epimerase | LL-2,6-Diaminoheptanedioate ⇌ Meso-2,6-Diaminoheptanedioate | cytosol | 5.1.1.7 | WP_082102419.1 | -
DAPDC: Diaminopimelate decarboxylase | Meso-2,6-Diaminoheptanedioate + H+ → CO2 + L-Lysine | cytosol | 4.1.1.20 | lysA or HWX86_RS11735 | -
LYSDC: Lysine decarboxylase | H+ + L-Lysine → 1,5-Diaminopentane + CO2 | cytosol | 4.1.1.18 | HWX86_RS01555 | -